AGORA2 Providencia sneebia DSM 19967: Exchange/demand reaction
Organism: Providencia sneebia DSM 19967
163 reactions and 78 genes.
Reactions are grouped by the subsystem they have in other AGORA2 strains.

1. Demand for ATP, Cytosolic
   ATP + H2O -> ADP + H+ + phosphate  (cytoplasm)

2. DNA replication
   -> DNA replication  (cytoplasm)
   Genes: OO7_RS11275 and (OO7_RS12565 or OO7_RS16640 or OO7_RS00710 or OO7_RS16695) and OO7_RS15615 and OO7_RS01700 and unknown genes and OO7_RS14125 and unknown gene and OO7_RS04425 and OO7_RS04330 and (OO7_RS01695 or OO7_RS10210) and OO7_RS04430 and (OO7_RS02810 or OO7_RS11845) and OO7_RS05785 and OO7_RS10530 and OO7_RS01005 and unknown genes and OO7_RS01710 and unknown gene and OO7_RS13515 and OO7_RS09585 and unknown gene

3. Protein biosynthesis
   -> Protein biosynthesis  (cytoplasm)
   Genes: unknown genes and OO7_RS14115 and OO7_RS03085 and OO7_RS08825 and OO7_RS01360 and OO7_RS08115 and OO7_RS08105 and OO7_RS08420 and OO7_RS05490 and unknown gene and OO7_RS08100 and unknown gene and OO7_RS00245 and OO7_RS04050 and OO7_RS15090 and unknown gene and OO7_RS04335 and unknown gene and OO7_RS05545 and OO7_RS02845 and OO7_RS00335 and unknown genes and OO7_RS16335 and unknown gene and OO7_RS14200 and unknown genes and OO7_RS02850 and unknown genes and OO7_RS05560 and OO7_RS04045 and (OO7_RS01000 or OO7_RS01720) and OO7_RS00115 and unknown gene and OO7_RS03090 and unknown gene and OO7_RS10580 and OO7_RS12790 and OO7_RS00500 and unknown gene and OO7_RS06375 and OO7_RS11810 and unknown genes and OO7_RS01355 and unknown genes and OO7_RS08085 and unknown genes and OO7_RS11945 and OO7_RS15080 and OO7_RS06685 and unknown gene and OO7_RS01690 and unknown gene and OO7_RS00495 and OO7_RS00330 and unknown gene and OO7_RS08860 and unknown gene and OO7_RS03120 and unknown gene and OO7_RS06920 and OO7_RS08110 and unknown gene and OO7_RS05795 and OO7_RS01930 and OO7_RS03130 and OO7_RS03125 and OO7_RS00510 and unknown genes

4. RNA transcription
   -> RNA transcription  (cytoplasm)
   Genes: OO7_RS00265 and OO7_RS04355 and unknown gene and OO7_RS01235 and OO7_RS03135 and OO7_RS03140 and OO7_RS05555 and unknown gene and OO7_RS04325 and OO7_RS01685 and unknown gene and OO7_RS11565 and OO7_RS12180

Boundary reactions, cytoplasm, leaves the system: 2-(Hydroxymethyl)phenol; 4-Hydroxy-benzyl alcohol; 5-deoxyribose; 5-Methylthio-D-ribose; glycolaldehyde; Hydroquinone.

Boundary reactions, cytoplasm, both ways: 4,5-dihydroxy-2,3-pentanedione; Produced biomass.

Boundary reactions, extracellular, both ways: meso-2,6-Diaminoheptanedioate; 4-Aminobutanoate; 4-Aminobenzoate; 7-Aminoclonazepam; Acetate; Acetaldehyde; N-acetyl-D-glucosamine; Adenine; Adenosine; Adenosylcobalamin; 2-Oxoglutarate; D-alanine; L-alanyl-L-aspartate; L-alanyl-L-glutamine; L-alanyl-L-glutamate; L-alanylglycine; L-alanyl-L-histidine; L-alanyl-L-leucine; L-alanyl-L-threonine; Allantoin; 7-Amino Nitrozepam; L-arabinose; Arbutin; L-arginine; arsenite; arsenate; L-aspartate; calcium(2+); Cob(I)alamin; Cob(II)alamin; Cadmium; L-cysteinylglycine; Chloramphenicol; Chloride; Carbon dioxide; Co2+; cytosine; Cu2+; L-cysteine; Cytidine; Clonazepam; 2-deoxyadenosine; Deoxycytidine; Gemcitabine; 2,2-Difluorodeoxyuridine; Deoxyguanosine; Deoxyinosine; 2-deoxy-D-ribose; Deoxyuridine; Ethanol; Fe2+; Fe3+; Folate; Formate; D-Fructose; Fumarate; D-Galactose; galactitol; D-Glucosamine; glycolaldehyde; D-glucose; L-glutamine; L-glutamate; Glycine; Glycyl-L-asparagine; Glycyl-L-aspartate; glycine betaine; Glycerol; Glycerol 3-phosphate; Gly-Cys; Glycyl-L-glutamine; Glycyl-L-glutamate; Glycylleucine; Glycyl-L-methionine; Glycylphenylalanine; Glycylproline; Glycyl-L-tyrosine; proton; Water; Hydrogen sulfide; Hexadecanoate (n-C16:0); Hg2+; Hypoxanthine; L-isoleucine; Indole; Inosine; potassium; D-lactate; L-leucine; L-lysine; L-malate; Maltose; Maltohexaose; maltotriose; D-Mannose; D-Methionine; L-methionine; L-methionyl-L-alanine; L-methionine-R-sulfoxide; L-Methionine Sulfoxide; magnesium; Mn2+; D-Mannitol; Menaquinone 7; Sodium; Nicotinate; Nitrosochloramphenicol; Ammonium; Nitrite; Nitrate; Nitrazepam, Benzalin, Neozepam; O2; octadecanoate (n-C18:0); Ornithine; Lead; L-phenylalanine; Protoheme; hydrogenphosphate; (R)-Pantothenate; Diphosphate; Phenylpropanoate; L-proline; Putrescine; Pyruvate; Ubiquinone-8; R406; R788 (Fostamatinib); D-ribose; Salicin; D-glucitol; D-serine; L-serine; Siroheme; sulfate; Spermidine; Succinate; Sucrose; Thiamin; Thymidine; Trehalose; L-tryptophan; thiosulfate(2-); tetradecanoate (n-C14:0); L-tyrosine; uracil; Urea; Uridine; L-valine; Xanthine; aldehydo-D-xylose.

Boundary reactions, extracellular, both ways: Zinc.